MapMan bin: RNA processing > pre-RNA splicing > spliceosome-associated non-snRNP factor activities > splicing factor (SR30/34)
Species: Oryza sativa Japonica Group
Database: MapMan bin assignment (MapMan store resource 541)
Identifier: 16.1.4.1
Parent bin: RNA processing > pre-RNA splicing > spliceosome-associated non-snRNP factor activities

Genes assigned to this bin (4):
LOC4332806, LOC4338552, LOC4344256, LOC_Os01g21420
